# Akkermansia glycaniphila

Carbohydrate-active enzymes of this genome, by CAZy family (locus or protein name [GenBank protein]).
Taxonomy ID: 1679444
Lineage: cellular organisms; Bacteria; Pseudomonadati; PVC group; Verrucomicrobiota; Verrucomicrobiia; Verrucomicrobiales; Akkermansiaceae; Akkermansia
Glycoside Hydrolases (GH) in 79 proteins; GlycosylTransferases (GT) in 51 proteins; Polysaccharide Lyases (PL) in 3 proteins; Carbohydrate Esterases (CE) in 4 proteins; Carbohydrate-Binding Modules (CBM) in 15 proteins

GH2
  PYTT_1581 [SEH90399.1]
  PYTT_1146 [SEH84205.1]
  PYTT_1907 [SEH93998.1]
  PYTT_1906 [SEH93988.1]
GH2+CBM32
  PYTT_0736 [SEH78673.1]
  PYTT_2284 [SEH98303.1]
  PYTT_1792 [SEH92831.1]
  PYTT_1481 [SEH88975.1]
GH3
  PYTT_2532 [SEI01009.1]
  PYTT_1900 [SEH93924.1]
  PYTT_2056 [SEH95655.1]
GH13
  PYTT_2572 [SEI01430.1]
GH16
  PYTT_0695 [SEH78084.1]
  PYTT_0487 [SEH75713.1]
GH18
  PYTT_1929 [SEH94249.1]
  PYTT_2332 [SEH98803.1]
  PYTT_1458 [SEH88650.1]
GH20
  PYTT_0795 [SEH79429.1]
  PYTT_1475 [SEH88889.1]
  PYTT_0909 [SEH80881.1]
  PYTT_1791 [SEH92817.1]
  PYTT_1433 [SEH88281.1]
  PYTT_0006 [SEH69023.1]
  PYTT_0523 [SEH76137.1]
  PYTT_2455 [SEI00074.1]
  PYTT_2248 [SEH97845.1]
  PYTT_0908 [SEH80865.1]
  PYTT_1090 [SEH83413.1]
  PYTT_1193 [SEH84907.1]
  PYTT_1056 [SEH82953.1]
  PYTT_0004 [SEH68986.1]
  PYTT_0035 [SEH69471.1]
GH27
  PYTT_2502 [SEI00660.1]
GH29
  PYTT_1171 [SEH84577.1]
  PYTT_1227 [SEH85440.1]
  PYTT_0866 [SEH80284.1]
  PYTT_0334 [SEH73598.1]
  PYTT_1994 [SEH94881.1]
GH31
  PYTT_2339 [SEH98877.1]
  PYTT_2292 [SEH98394.1]
GH33
  PYTT_0254 [SEH72528.1]
  PYTT_1909 [SEH94018.1]
  PYTT_0238 [SEH72311.1]
  PYTT_0365 [SEH74027.1]
  PYTT_0662 [SEH77633.1]
GH35
  PYTT_2260 [SEH98001.1]
GH36
  PYTT_1648 [SEH91161.1]
  PYTT_2535 [SEI01043.1]
  PYTT_0225 [SEH72131.1]
  PYTT_0325 [SEH73474.1]
  PYTT_2038 [SEH95450.1]
  PYTT_0722 [SEH78485.1]
GH43
  PYTT_1735 [SEH92119.1]
GH57
  PYTT_0998 [SEH82176.1]
GH63
  PYTT_1342 [SEH87042.1]
GH73
  PYTT_2421 [SEH99696.1]
  PYTT_1424 [SEH88153.1]
GH77
  4-α-glucanotransferase (Ag4αGT; PYTT_0433) [SEH74989.1]
GH84
  PYTT_0357 [SEH73907.1]
GH89
  PYTT_2452 [SEI00035.1]
  PYTT_0242 [SEH72354.1]
  PYTT_0215 [SEH72003.1]
GH95
  PYTT_0217 [SEH72030.1]
  PYTT_1956 [SEH94499.1]
  PYTT_2486 [SEI00475.1]
GH109
  PYTT_2500 [SEI00642.1]
GH115
  PYTT_2102 [SEH96044.1]
GH163
  PYTT_1788 [SEH92766.1]
GH177
  PYTT_2044 [SEH95519.1]
GH181
  PYTT_2454 [SEI00063.1]
GHnc
  PYTT_2543 [SEI01117.1]
GT2
  PYTT_1535 [SEH89738.1]
  PYTT_2295 [SEH98424.1]
  PYTT_2300 [SEH98477.1]
  PYTT_1659 [SEH91276.1]
  PYTT_0811 [SEH79623.1]
  PYTT_0916 [SEH80998.1]
  PYTT_2304 [SEH98518.1]
  PYTT_2302 [SEH98499.1]
  PYTT_1534 [SEH89722.1]
  PYTT_2299 [SEH98465.1]
  PYTT_0026 [SEH69335.1]
  PYTT_0863 [SEH80250.1]
  PYTT_2305 [SEH98529.1]
  PYTT_1532 [SEH89693.1]
  PYTT_1311 [SEH86628.1]
  PYTT_2303 [SEH98508.1]
  PYTT_2298 [SEH98457.1]
  PYTT_1186 [SEH84791.1]
  PYTT_2301 [SEH98489.1]
  PYTT_2589 [SEI01594.1]
GT4
  PYTT_1538 [SEH89783.1]
  PYTT_0997 [SEH82164.1]
  PYTT_0447 [SEH75203.1]
  PYTT_0915 [SEH80983.1]
  PYTT_0430 [SEH74949.1]
  PYTT_1079 [SEH83262.1]
GT8
  PYTT_1533 [SEH89708.1]
  PYTT_1537 [SEH89766.1]
  PYTT_0794 [SEH79418.1]
  PYTT_1657 [SEH91256.1]
GT10
  PYTT_1437 [SEH88340.1]
GT14
  PYTT_1324 [SEH86794.1]
GT19
  PYTT_0275 [SEH72811.1]
GT25
  PYTT_1256 [SEH85836.1]
  PYTT_1683 [SEH91527.1]
  PYTT_1081 [SEH83288.1]
  PYTT_0933 [SEH81258.1]
GT26
  PYTT_1548 [SEH89927.1]
GT28
  PYTT_0945 [SEH81449.1]
  PYTT_0628 [SEH77218.1]
GT30
  PYTT_0156 [SEH71197.1]
GT31
  PYTT_0400 [SEH74530.1]
GT32+GT31
  PYTT_2210 [SEH97383.1]
GT35
  PYTT_1886 [SEH93812.1]
GT51
  PYTT_2471 [SEI00304.1]
  PYTT_2146 [SEH96584.1]
  PYTT_2446 [SEH99959.1]
  PYTT_0375 [SEH74164.1]
GT119
  PYTT_0946 [SEH81473.1]
GTnc
  PYTT_1518 [SEH89486.1]
PL8
  PYTT_0964 [SEH81749.1]
PL12
  PYTT_0036 [SEH69485.1]
PL38
  PYTT_2123 [SEH96279.1]
CE4
  PYTT_0264 [SEH72651.1]
CE9
  PYTT_1174 [SEH84621.1]
CE11
  PYTT_2075 [SEH95804.1]
CE20
  PYTT_2485 [SEI00464.1]
CBM32+GH123
  PYTT_2120 [SEH96230.1]
CBM32+GH2
  PYTT_0507 [SEH75953.1]
  PYTT_0192 [SEH71704.1]
CBM32+GH29
  PYTT_0226 [SEH72144.1]
  PYTT_0098 [SEH70410.1]
CBM35
  PYTT_1117 [SEH83785.1]
CBM48+GH13
  PYTT_2283 [SEH98285.1]
CBM50
  PYTT_1271 [SEH86031.1]
CBM50+CBM50
  PYTT_1270 [SEH86019.1]
CBM51+GH110
  PYTT_1421 [SEH88108.1]
  PYTT_2554 [SEI01258.1]